UMP biosynthesis via de novo pathway in Flavobacterium psychrolimnae

Class: Pyrimidine metabolism. Proteins placed by automatic annotation (unreviewed entries).

Sub-pathway: (S)-dihydroorotate from bicarbonate
Step 1 of 3: carbamoyl-phosphate synthase (glutamine-hydrolyzing) (EC 6.3.5.5); glutaminase (EC 3.5.1.2). Genes: carA (DR980_12600, A0A366AXC8)
  hydrogencarbonate + L-glutamine + 2 ATP + H2O = carbamoyl phosphate + L-glutamate + 2 ADP + phosphate + 2 H(+) [RHEA:18633]
  L-glutamine + H2O = L-glutamate + NH4(+) [RHEA:15889]
Step 2 of 3: aspartate carbamoyltransferase (EC 2.1.3.2). Genes: pyrB (DR980_10215, A0A366B1Y4)
  carbamoyl phosphate + L-aspartate = N-carbamoyl-L-aspartate + phosphate + H(+) [RHEA:20013]

Sub-pathway: orotate from (S)-dihydroorotate (quinone route)
Step 1 of 1: dihydroorotate dehydrogenase (quinone) (EC 1.3.5.2). Genes: pyrD (DR980_06245, A0A366B1I7)
  (S)-dihydroorotate + a quinone = orotate + a quinol [RHEA:30187]

Sub-pathway: UMP from orotate
Step 1 of 2: orotate phosphoribosyltransferase (EC 2.4.2.10). Genes: pyrE (DR980_05490, A0A366B3M8)
  orotidine 5'-phosphate + diphosphate = orotate + 5-phospho-alpha-D-ribose 1-diphosphate [RHEA:10380]
Step 2 of 2: orotidine-5'-phosphate decarboxylase (EC 4.1.1.23). Genes: pyrF (DR980_01670, A0A366B4L0)
  orotidine 5'-phosphate + H(+) = UMP + CO2 [RHEA:11596]
